Pathway: One carbon pool by folate - Corynebacterium aquilae
KEGG pathway caqu00670
Organism: Corynebacterium aquilae (Prokaryotes > Bacteria > Actinomycetota > Corynebacterium)
Derived from the reference map by orthology, which does not show that the pathway is active here.
Class: Metabolism > Metabolism of cofactors and vitamins

C1-unit interconversion, prokaryotes (module M00140, partly present):
(1) Tetrahydrofolate <=> 5,10-Methylenetetrahydrofolate. 5,10-Methylenetetrahydrofolate + Glycine + H2O <=> Tetrahydrofolate + L-Serine (R00945, EC 2.1.2.1). Catalysed by glycine hydroxymethyltransferase: CAQU_04425.
(2) 5,10-Methylenetetrahydrofolate <=> 5,10-Methenyltetrahydrofolate. 5,10-Methylenetetrahydrofolate + NADP+ <=> 5,10-Methenyltetrahydrofolate + NADPH (R01220, EC 1.5.1.5). Catalysed by methylenetetrahydrofolate dehydrogenase (NADP+) / methenyltetrahydrofolate cyclohydrolase: CAQU_02455.
(3) 5,10-Methenyltetrahydrofolate <=> 10-Formyltetrahydrofolate. 5,10-Methenyltetrahydrofolate + H2O <=> 10-Formyltetrahydrofolate + H+ (R01655, EC 3.5.4.9). Catalysed by methylenetetrahydrofolate dehydrogenase (NADP+) / methenyltetrahydrofolate cyclohydrolase: CAQU_02455.
(4) 10-Formyltetrahydrofolate <=> Tetrahydrofolate. Reaction R00943. No gene is listed for this step.

Methionine degradation (module M00035, partly present):
(1) L-Methionine => S-Adenosyl-L-methionine. Orthophosphate + Diphosphate + S-Adenosyl-L-methionine <=> ATP + L-Methionine + H2O (R00177, EC 2.5.1.6). Catalysed by S-adenosylmethionine synthetase: CAQU_06825.
(2) S-Adenosyl-L-methionine => S-Adenosyl-L-homocysteine. S-Adenosyl-L-methionine + DNA cytosine <=> S-Adenosyl-L-homocysteine + 5-Methylcytosine in DNA (R04858, EC 2.1.1.37). Catalysed by DNA (cytosine-5)-methyltransferase 1: CAQU_09960.
(3) S-Adenosyl-L-homocysteine => L-Homocysteine. S-Adenosyl-L-homocysteine + H2O <=> Adenosine + L-Homocysteine (R00192, EC 3.13.2.1). Catalysed by adenosylhomocysteinase: CAQU_02885.
(4) L-Serine + L-Homocysteine => L-Cystathionine. Reaction R01290. No gene is listed for this step.

Further reactions:
  5-Methyltetrahydrofolate <=> Tetrahydrofolate. 5-Methyltetrahydrofolate + L-Homocysteine <=> Tetrahydrofolate + L-Methionine (R00946, EC 2.1.1.13). Catalysed by 5-methyltetrahydrofolate--homocysteine methyltransferase: CAQU_06395.
  5,10-Methylenetetrahydrofolate <=> Dihydrofolate. dUMP + 5,10-Methylenetetrahydrofolate <=> Dihydrofolate + dTMP (R02101, EC 2.1.1.45). Catalysed by thymidylate synthase: CAQU_03725.
  Dihydrofolate <=> Tetrahydrofolate. Tetrahydrofolate + NAD+ <=> Dihydrofolate + NADH + H+ (R00936, EC 1.5.1.3). Catalysed by dihydrofolate reductase: CAQU_03720.
  Dihydrofolate <=> Tetrahydrofolate. Tetrahydrofolate + NADP+ <=> Dihydrofolate + NADPH + H+ (R00939, EC 1.5.1.3). Catalysed by dihydrofolate reductase: CAQU_03720.
  5,10-Methylenetetrahydrofolate <=> Tetrahydrofolate. 5,10-Methylenetetrahydrofolate + dUMP + NADPH + H+ <=> Tetrahydrofolate + dTMP + NADP+ (R06613, EC 2.1.1.148). Catalysed by thymidylate synthase (FAD): CAQU_07550.
  5,10-Methylenetetrahydrofolate => 5-Methyltetrahydrofolate. 5-Methyltetrahydrofolate + NAD+ <=> 5,10-Methylenetetrahydrofolate + NADH + H+ (R07168, EC 1.5.1.54). Catalysed by methylenetetrahydrofolate reductase (NADH): CAQU_08490.
  Folinic acid => 5,10-Methenyltetrahydrofolate. ATP + Folinic acid + H+ <=> ADP + Orthophosphate + 5,10-Methenyltetrahydrofolate (R02301, EC 6.3.3.2). Catalysed by 5-formyltetrahydrofolate cyclo-ligase: CAQU_03885.
  10-Formyltetrahydrofolate => Tetrahydrofolate. 10-Formyltetrahydrofolate + H2O <=> Formate + Tetrahydrofolate (R00944, EC 3.5.1.10). Catalysed by formyltetrahydrofolate deformylase: CAQU_01105.
  10-Formyltetrahydrofolate <=> Tetrahydrofolate. 10-Formyltetrahydrofolate + 1-(5'-Phosphoribosyl)-5-amino-4-imidazolecarboxamide <=> Tetrahydrofolate + 1-(5'-Phosphoribosyl)-5-formamido-4-imidazolecarboxamide (R04560, EC 2.1.2.3). Catalysed by phosphoribosylaminoimidazolecarboxamide formyltransferase / IMP cyclohydrolase: purH (CAQU_03805).
  Folate => Tetrahydrofolate. Tetrahydrofolate + 2 NAD+ <=> Folate + 2 NADH + 2 H+ (R00937, EC 1.5.1.3). Catalysed by dihydrofolate reductase: CAQU_03720.
  Folate => Tetrahydrofolate. Tetrahydrofolate + 2 NADP+ <=> Folate + 2 NADPH + 2 H+ (R00940, EC 1.5.1.3). Catalysed by dihydrofolate reductase: CAQU_03720.
  Folate <=> Dihydrofolate. Dihydrofolate + NAD+ <=> Folate + NADH + H+ (R02235, EC 1.5.1.3). Catalysed by dihydrofolate reductase: CAQU_03720.
  Folate <=> Dihydrofolate. Dihydrofolate + NADP+ <=> Folate + NADPH + H+ (R02236, EC 1.5.1.3). Catalysed by dihydrofolate reductase: CAQU_03720.

Other genes on the map:
  CAQU_01065: dihydrolipoyl dehydrogenase [K00382; EC 1.8.1.4]
